SH3GL1: predicted functional interactions
Reactome functional interaction network. Organism: Homo sapiens.

- SH3GL1 has a predicted functional interaction (classifier score) with CREBBP (0.91), DNM1 (0.96), DNM2 (0.91), DNM3 (0.91), SH3GL3 (0.93), SRGAP3 (0.93), SYNJ1 (0.91).